Organism: Chenopodium quinoa
Source: MapMan bin assignment (PLAZA 5.0)

Genes assigned to this bin (3):
- AUR62019103
- LOC110709601 (protein DYAD-like)
- AUR62014362

MapMan bin: Cell cycle organisation > mitosis and meiosis > meiotic recombination > meiotic initiation > regulatory protein (DYAD/SWI1)
Identifier: 13.3.5.1.2
Parent bin: Cell cycle organisation > mitosis and meiosis > meiotic recombination > meiotic initiation
